Siroheme biosynthesis in Diplocarpon coronariae

Class: Porphyrin-containing compound metabolism. Proteins placed by automatic annotation (unreviewed entries).

Sub-pathway: sirohydrochlorin from precorrin-2
Step 1 of 1: precorrin-2 dehydrogenase (EC 1.3.1.76). Genes: B2J93_3591 (A0A218Z277)
  precorrin-2 + NAD(+) = sirohydrochlorin + NADH + 2 H(+) [RHEA:15613]
